L-glutamate biosynthesis via GLT pathway in Daedalea quercina L-15889

Class: Amino-acid biosynthesis. Proteins placed by automatic annotation (unreviewed entries).

Sub-pathway: L-glutamate from 2-oxoglutarate and L-glutamine (NAD(+) route)
Step 1 of 1: glutamate synthase (NADH) (EC 1.4.1.14). Genes: DAEQUDRAFT_812328 (A0A165PG74)
  2 L-glutamate + NAD(+) = L-glutamine + 2-oxoglutarate + NADH + H(+) [RHEA:13753]
